AMP biosynthesis via de novo pathway in Pseudarthrobacter phenanthrenivorans Sphe3

Class: Purine metabolism. Proteins placed by automatic annotation (unreviewed entries).

Sub-pathway: AMP from IMP
Step 1 of 2: adenylosuccinate synthase (EC 6.3.4.4). Genes: purA (Asphe3_05540, F0MAT9)
  IMP + L-aspartate + GTP = N(6)-(1,2-dicarboxyethyl)-AMP + GDP + phosphate + 2 H(+) [RHEA:15753]
Step 2 of 2: adenylosuccinate lyase (EC 4.3.2.2). Genes: Asphe3_38580 (F0M992)
  (2S)-2-[5-amino-1-(5-phospho-beta-D-ribosyl)imidazole-4-carboxamido]succinate = 5-amino-1-(5-phospho-beta-D-ribosyl)imidazole-4-carboxamide + fumarate [RHEA:23920]
  N(6)-(1,2-dicarboxyethyl)-AMP = fumarate + AMP [RHEA:16853]
